G2/M Transition

Organism: Saccharomyces cerevisiae
Source: Reactome R-SCE-69275; GO: G2/M transition of mitotic cell cycle (GO:0000086)

Inferred computationally, by protein orthology, from the curated human pathway; names of forms and residue numbers follow that pathway's proteins.

Part of: Mitotic G2-G2/M phases
Contains the pathways:
- Regulation of PLK1 Activity at G2/M Transition
- FBXL7 down-regulates AURKA during mitotic entry and in early mitosis
- Cyclin A/B1/B2 associated events during G2/M transition
- Polo-like kinase mediated events

Evidence (PubMed): 23223895, 10740819, 9914175, 18497029

Genes (sub-pathways included) (13): CDC5, CDC53, CDC55, HRT1, IPL1, MIH1, PPE1, PPH21, PPH22, PPM1, SKP1, SWE1, TPD3